Regulation of HMOX1 expression and activity

Organism: Gallus gallus
Source: Reactome R-GGA-9707587; GO: cellular response to oxidative stress (GO:0034599)

Inferred computationally, by protein orthology, from the curated human pathway; names of forms and residue numbers follow that pathway's proteins.

PMID: 32849503, 29155886, 16601269, 29775961

Part of: Cytoprotection by HMOX1

Steps, following the curated links (steps without a link are placed after those that make their inputs):

Reaction 1: HMOX1 localizes to the mitochondrion
Reaction: HMOX1 dimer [endoplasmic reticulum membrane] => HMOX1 dimer [mitochondrial outer membrane]
Where:
  HMOX1 dimer = complex of 2 HMOX1
PMID: 16672635

Reaction 2: HM13 cleaves HMOX1 dimer
Reaction: HMOX1 dimer [endoplasmic reticulum membrane] => 2 HMOX1 [cytosol]
Enzyme or catalyst: HM13 [endoplasmic reticulum membrane], aspartic endopeptidase activity, intramembrane cleaving (EC 3.4.23)
PMID: 29155886, 24958774
Followed by: step 3

Reaction 3: HMOX1 localizes to the nucleus
Reaction: HMOX1 [cytosol] => HMOX1 [nucleoplasm]
PMID: 17430897

Genes (2): HM13, HMOX1